Glutathione biosynthesis in Niveibacterium umoris

Class: Sulfur metabolism. Proteins placed by automatic annotation (unreviewed entries).

Sub-pathway: glutathione from L-cysteine and L-glutamate
Step 2 of 2: glutathione synthase (EC 6.3.2.3). Genes: gshB (GGR36_002588, A0A840BNK4)
  gamma-L-glutamyl-L-cysteine + glycine + ATP = glutathione + ADP + phosphate + H(+) [RHEA:13557]
